Amino sugar and nucleotide sugar metabolism - Acinetobacter corruptisaponis
KEGG pathway acot00520
Organism: Acinetobacter corruptisaponis (Prokaryotes > Bacteria > other Gammaproteobacteria > Acinetobacter)
The steps and any description are KEGG's general ones. This genome's genes are matched to them by orthology.
Only part of this genome's gene assignments is listed here.
Class: Metabolism > Glycan biosynthesis and metabolism

UDP-MurNAc biosynthesis, Fru-6P => UDP-MurNAc (module M00995, complete in this genome):
Step 1: D-Fructose 6-phosphate => D-Glucosamine 6-phosphate. L-Glutamine + D-Fructose 6-phosphate <=> L-Glutamate + D-Glucosamine 6-phosphate (R00768, EC 2.6.1.16). Catalysed by glutamine---fructose-6-phosphate transaminase (isomerizing): glmS (QLH32_11290).
Step 2: D-Glucosamine 6-phosphate <=> alpha-D-Glucosamine 1-phosphate. alpha-D-Glucosamine 1-phosphate <=> D-Glucosamine 6-phosphate (R02060, EC 5.4.2.10). Catalysed by phosphoglucosamine mutase: glmM (QLH32_11685).
Step 3: alpha-D-Glucosamine 1-phosphate => N-Acetyl-alpha-D-glucosamine 1-phosphate. Acetyl-CoA + alpha-D-Glucosamine 1-phosphate <=> CoA + N-Acetyl-alpha-D-glucosamine 1-phosphate (R05332, EC 2.3.1.157). Catalysed by bifunctional UDP-N-acetylglucosamine pyrophosphorylase / glucosamine-1-phosphate N-acetyltransferase: glmU (QLH32_11295).
Step 4: N-Acetyl-alpha-D-glucosamine 1-phosphate => UDP-N-acetyl-alpha-D-glucosamine. UTP + N-Acetyl-alpha-D-glucosamine 1-phosphate <=> Diphosphate + UDP-N-acetyl-alpha-D-glucosamine (R00416, EC 2.7.7.23). Catalysed by bifunctional UDP-N-acetylglucosamine pyrophosphorylase / glucosamine-1-phosphate N-acetyltransferase: glmU.
Step 5: UDP-N-acetyl-alpha-D-glucosamine => UDP-N-acetyl-3-(1-carboxyvinyl)-D-glucosamine. Phosphoenolpyruvate + UDP-N-acetyl-alpha-D-glucosamine <=> UDP-N-acetyl-3-(1-carboxyvinyl)-D-glucosamine + Orthophosphate (R00660, EC 2.5.1.7). Catalysed by UDP-N-acetylglucosamine 1-carboxyvinyltransferase: murA (QLH32_14375).
Step 6: UDP-N-acetyl-3-(1-carboxyvinyl)-D-glucosamine => UDP-N-acetylmuramate. UDP-N-acetylmuramate + NAD+ <=> UDP-N-acetyl-3-(1-carboxyvinyl)-D-glucosamine + NADH + H+ (R03191, EC 1.3.1.98). Catalysed by UDP-N-acetylmuramate dehydrogenase: murB (QLH32_02245). Alternatively: UDP-N-acetylmuramate + NADP+ <=> UDP-N-acetyl-3-(1-carboxyvinyl)-D-glucosamine + NADPH + H+ (R03192, EC 1.3.1.98). Catalysed by UDP-N-acetylmuramate dehydrogenase: murB.

UDP-Glc biosynthesis, Glc => UDP-Glc (module M00549, partly present):
Step 1: alpha-D-Glucose => alpha-D-Glucose 6-phosphate. Reaction R01786 or R02189.
Step 2: alpha-D-Glucose 6-phosphate <=> D-Glucose 1-phosphate. D-Glucose 1-phosphate <=> alpha-D-Glucose 6-phosphate (R00959, EC 5.4.2.2). Catalysed by phosphomannomutase / phosphoglucomutase: QLH32_15505.
Step 3: D-Glucose 1-phosphate <=> UDP-glucose. UTP + D-Glucose 1-phosphate <=> Diphosphate + UDP-glucose (R00289, EC 2.7.7.9). Catalysed by UTP--glucose-1-phosphate uridylyltransferase: galU (QLH32_10445).

Further reactions:
* D-Mannose 6-phosphate <=> D-Mannose 1-phosphate (R01818, EC 5.4.2.8). Catalysed by phosphomannomutase: QLH32_10425; phosphomannomutase / phosphoglucomutase: QLH32_15505.
* UDP-glucose <=> UDP-alpha-D-galactose (R00291, EC 5.1.3.2). Catalysed by UDP-glucose 4-epimerase: galE (QLH32_02075), galE (QLH32_10430).
* UDP-N-acetyl-alpha-D-glucosamine <=> UDP-N-acetyl-D-mannosamine (R00420, EC 5.1.3.14). Catalysed by UDP-N-acetylglucosamine 2-epimerase (non-hydrolysing): wecB (QLH32_06120).
* Chitobiose => N-Acetyl-D-glucosamine. Chitobiose + H2O <=> 2 N-Acetyl-D-glucosamine (R00022, EC 3.2.1.52). Catalysed by beta-N-acetylhexosaminidase: nagZ (QLH32_13495).
* alpha-D-Glucose 6-phosphate <=> beta-D-Fructose 6-phosphate (R02740, EC 5.3.1.9). Catalysed by glucose-6-phosphate isomerase: pgi (QLH32_10435).
* alpha-D-Glucose 6-phosphate <=> D-Fructose 6-phosphate (R13199, EC 5.3.1.9). Catalysed by glucose-6-phosphate isomerase: pgi.
* D-Glucose 1-phosphate => dTDP-glucose. dTTP + D-Glucose 1-phosphate <=> Diphosphate + dTDP-glucose (R02328, EC 2.7.7.24). Catalysed by glucose-1-phosphate thymidylyltransferase: rfbA (QLH32_10500).

Modules complete in this genome:
* UDP-GlcNAc biosynthesis, prokaryotes, Fru-6P => UDP-GlcNAc (M00909)
* UDP-MurNAc biosynthesis, Fru-6P => UDP-MurNAc (M00995)
* UDP-Galf biosynthesis, UDP-Glc => UDP-Galf (M01004)
